Urate degradation in Grimontia celer

Class: Purine metabolism. Proteins placed by automatic annotation (unreviewed entries).

Sub-pathway: (S)-allantoin from urate
Step 3 of 3: 2-oxo-4-hydroxy-4-carboxy-5-ureidoimidazoline decarboxylase (EC 4.1.1.97). Genes: uao (GCE9029_02942, A0A128F5D5)
  5-hydroxy-2-oxo-4-ureido-2,5-dihydro-1H-imidazole-5-carboxylate + H(+) = (S)-allantoin + CO2 [RHEA:26301]
